A KEGG organism pathway
Organism: Neofusicoccum parvum (Eukaryotes > Fungi > Ascomycetes > Dothideomycetes)
Genes are placed on KEGG's reference pathway by orthology. The organism may not use every step.

Reactions
L-Methionine => S-Adenosyl-L-methionine. Orthophosphate + Diphosphate + S-Adenosyl-L-methionine <=> ATP + L-Methionine + H2O (R00177, EC 2.5.1.6). Catalysed by S-adenosylmethionine synthetase: UCRNP2_6493, UCRNP2_6439.
cis-beta-D-Glucosyl-2-hydroxycinnamate => cis-2-Hydroxycinnamate. cis-beta-D-Glucosyl-2-hydroxycinnamate + H2O <=> cis-2-Hydroxycinnamate + D-Glucose (R04998, EC 3.2.1.21). Catalysed by beta-glucosidase: UCRNP2_5863, UCRNP2_3280, UCRNP2_3675, UCRNP2_6575, UCRNP2_5367, UCRNP2_5423, UCRNP2_7557, UCRNP2_282, UCRNP2_1147, UCRNP2_4519, UCRNP2_7463, UCRNP2_5488, UCRNP2_7733, UCRNP2_2347, UCRNP2_4352, UCRNP2_9426, UCRNP2_5978, UCRNP2_3571.
3-Dehydroshikimate => 3,5-Dehydroshikimate. 3-Dehydroshikimate + NADP+ <=> 3,5-Dehydroshikimate + NADPH + H+ (R12885, EC 1.1.1.25). Catalysed by pentafunctional AROM polypeptide: UCRNP2_5464.

This pathway is Biosynthesis of various plant secondary metabolites - Neofusicoccum parvum.
KEGG pathway npa00999
Class: Metabolism > Biosynthesis of other secondary metabolites
